Glycine biosynthesis in Candidatus Ishikawaella capsulata Mpkobe

Class: Amino-acid biosynthesis. Proteins placed by automatic annotation (unreviewed entries).

Sub-pathway: glycine from L-serine
Step 1 of 1: glycine hydroxymethyltransferase (EC 2.1.2.1). Genes: glyA (ICMP_382, C5WD29)
  (6R)-5,10-methylene-5,6,7,8-tetrahydrofolate + glycine + H2O = (6S)-5,6,7,8-tetrahydrofolate + L-serine [RHEA:15481]
